One subsystem of EMBL GEMs Bacillus solimangrovi GH2 4, a genome-scale metabolic model of Bacillus solimangrovi GH2 4: 25 reactions and 22 genes.
The model file names no subsystems; reactions are grouped by the subsystem or pathway that their identifiers have in BiGG, VMH, KEGG or MetaCyc, so a group may be only a fragment of its pathway.

1. Tetrahydrodipicolinate acetyltransferase, EC 2.3.1.-, 2.3.1.89
   Acetyl-CoA + H2O + 2,3,4,5-Tetrahydrodipicolinate → CoA + N Acetyl L 2 amino 6 oxopimelate  (cytosol)
   Genes: WP_069715812.1

2. Acetyl L L diaminopimelate aminotransferase
   L-Glutamate + N Acetyl L 2 amino 6 oxopimelate → 2-Oxoglutarate + N6 Acetyl LL 2 6 diaminopimelate  (cytosol)
   Genes: WP_069717528.1

3. N6 acetyl LL 2 6 diaminoheptanedioate amidohydrolase
   H2O + N6 Acetyl LL 2 6 diaminopimelate ⇌ LL-2,6-Diaminoheptanedioate + Acetate  (cytosol)
   Genes: WP_069715813.1

4. Ornithine transaminase, EC 2.6.1.13
   2-Oxoglutarate + L Ornithine → L-Glutamate + L-Glutamate 5-semialdehyde  (cytosol)
   Genes: WP_069718334.1

5. Histidinol phosphate transaminase, EC 2.6.1.9
   L-Glutamate + 3-(Imidazol-4-yl)-2-oxopropyl phosphate → 2-Oxoglutarate + H+ + L-Histidinol phosphate  (cytosol)
   Genes: WP_069716346.1 or WP_069717785.1

6. Ornithine transacetylase, EC 2.3.1.35
   N2-Acetyl-L-ornithine + L-Glutamate ⇌ N-Acetyl-L-glutamate + L Ornithine  (cytosol)
   Genes: WP_069718381.1

7. Ornithine carbamoyltransferase, EC 2.1.3.3
   Carbamoyl phosphate + L Ornithine ⇌ L-Citrulline + H+ + Phosphate  (cytosol)
   Genes: WP_069718376.1

8. Arginase, EC 3.5.3.1
   L-Arginine + H2O → Urea + L Ornithine  (cytosol)
   Genes: WP_069717395.1

9. Dihydroxy acid dehydratase  2 3 dihydroxy 3 methylpentanoate
   (R)-2,3-Dihydroxy-3-methylpentanoate → H2O + R 2 Oxo 3 methylpentanoate  (cytosol)

10. Isoleucine dehydrogenase, EC 1.4.1.20, 1.4.1.9
   H2O + L-Isoleucine + NAD+ ⇌ H+ + NADH + Ammonium + R 2 Oxo 3 methylpentanoate  (cytosol)
   Genes: WP_069715441.1

11. 2 3 diketo 5 methylthiopentyl 1 phosphate enolase, EC 3.1.3.77, 5.3.2.5
   2,3-diketo-5-methylthio-1-phosphopentane ⇌ H+ + 2 hydroxy 3 keto 5 methylthiopentenyl 1 phosphate  (cytosol)
   Genes: WP_069717610.1

12. 2 hydroxy 3 keto 5 methylthiopentenyl 1 phosphate phophatase
   H2O + 2 hydroxy 3 keto 5 methylthiopentenyl 1 phosphate → H+ + Phosphate + 1 2 dihydroxy 3 keto 5 methylthiopentene  (cytosol)
   Genes: WP_069717594.1

13. Imidazole glycerol 3 phosphate synthase, EC 2.4.2.-, 4.1.3.-, 4.3.2.
   L-Glutamine + 5-[(5-phospho-1-deoxyribulos-1-ylamino)methylideneamino]-1-(5-phosphoribosyl)imidazole-4-carboxamide → 5-Amino-1-(5-Phospho-D-ribosyl)imidazole-4-carboxamide + D-erythro-1-(Imidazol-4-yl)glycerol 3-phosphate + L-Glutamate + 2 H+  (cytosol)
   Genes: WP_069717787.1

14. Imidazoleglycerol phosphate dehydratase, EC 4.2.1.19
   D-erythro-1-(Imidazol-4-yl)glycerol 3-phosphate + H+ → H2O + 3-(Imidazol-4-yl)-2-oxopropyl phosphate  (cytosol)
   Genes: WP_069717784.1

15. Imidazolonepropionase, EC 3.5.2, 3.5.2.7
   H2O + 4-Imidazolone-5-propanoate → N-Formimidoyl-L-glutamate  (cytosol)
   Genes: WP_083249318.1

16. Formimidoylglutamase, EC 3.5.3.8
   H2O + N-Formimidoyl-L-glutamate → L-Glutamate + Formamide  (cytosol)
   Genes: WP_069718673.1

17. Methylmalonate semialdehyde dehydrogenase  acylating
   CoA + NAD+ + S Methylmalonate semialdehyde → CO2 + NADH + Propanoyl-CoA  (cytosol)

18. Phosphoribosyl AMP cyclohydrolase, EC 3.5.4.19
   H+ + H2O + 1-(5-Phosphoribosyl)-AMP → 1-(5-Phosphoribosyl)-5-[(5-phosphoribosylamino)methylideneamino]imidazole-4-carboxamide  (cytosol)
   Genes: WP_069717788.1

19. O succinylhomoserine lyase  methanethiol, EC 4.2.99.9
   O-Succinyl-L-homoserine + Methanethiol → H+ + L-Methionine + Succinate  (cytosol)
   Genes: WP_069717191.1

20. L methionine R oxide  H2O2
   Hydrogen peroxide + L-Methionine → H2O + L methionine R oxide  (cytosol)
   Genes: WP_069717300.1

21. L methionine R oxide reductase  trdrd
   Reduced thioredoxin + L methionine R oxide → H2O + L-Methionine + Oxidized thioredoxin  (cytosol)
   Genes: WP_069717300.1

22. L methionine S oxide reductase  H2O2
   Hydrogen peroxide + L-Methionine → H2O + L Methionine S oxide  (cytosol)
   Genes: WP_069717301.1

23. L methionine S oxide reductase  trdrd, EC 1.8.4.13, 1.8.4.14
   Reduced thioredoxin + L Methionine S oxide → H2O + L-Methionine + Oxidized thioredoxin  (cytosol)
   Genes: WP_069717301.1

24. Tryptophanase  L cysteine, EC 4.4.1.1, 4.4.1.28, 4.4.1.8
   L-Cysteine + H2O → H+ + Hydrogen sulfide + Ammonium + Pyruvate  (cytosol)
   Genes: WP_069715697.1

25. 2 keto 4 methylthiobutyrate transamination
   L-Aspartate + 2-keto-4-methylthiobutyrate → L-Methionine + Oxaloacetate  (cytosol)
   Genes: WP_069718214.1

Genes: WP_069715813.1, WP_069715812.1, WP_069717528.1, WP_069717395.1, WP_069717610.1, WP_069718673.1, WP_069717594.1, WP_069716346.1, WP_069717785.1, WP_069717787.1, WP_069717784.1, WP_069715441.1, WP_083249318.1, WP_069717300.1, WP_069717301.1, WP_069718376.1, WP_069718334.1, WP_069718381.1, WP_069717788.1, WP_069717191.1, WP_069715697.1, WP_069718214.1

Subsystem: Amino acids and related molecules